Organism: Ramlibacter henchirensis. Proteins placed by automatic annotation (unreviewed entries).

Member: 3-hydroxyacyl-CoA dehydrogenase (EC 1.1.1.35). Genes: EZ313_21035 (A0A4Z0BSE0), fadB (EZ313_15810, A0A4Z0BVI8), EZ313_00655 (A0A4Z0C122)
  a (3S)-3-hydroxyacyl-CoA + NAD(+) = a 3-oxoacyl-CoA + NADH + H(+) [RHEA:22432]
Other members. Genes: EZ313_05520 (A0A4Z0C7N3)

Pathway: fatty acid beta-oxidation (lipid metabolism) in Ramlibacter henchirensis.
